Citric Acid Cycle in Thalassospira australica NP3b2
Subsystem of EMBL GEMs Thalassospira australica NP3b2, a genome-scale metabolic model of Thalassospira australica NP3b2. It holds 9 reactions and 10 genes.
The model file names no subsystems; reactions are grouped by the subsystem or pathway that their identifiers have in BiGG, VMH, KEGG or MetaCyc, so a group may be only a fragment of its pathway.

1. Oxoglutarate dehydrogenase (dihydrolipoamide S-succinyltransferase) (AKGDb), EC 2.3.1.61
   CoA + S Succinyldihydrolipoamide → Succinyl-CoA + Dihydrolipoamide  (cytosol)
   Genes: WP_033068017.1

2. Succinyl-CoA synthetase (ADP-forming) (SUCOAS), EC 6.2.1.5
   ATP + CoA + Succinate ⇌ ADP + Phosphate + Succinyl-CoA  (cytosol)
   Genes: WP_033068019.1 and WP_033068020.1

3. Fumarase (FUM), EC 4.2.1.2
   Fumarate + H2O ⇌ L-Malate  (cytosol)
   Genes: WP_033069157.1 or WP_033069367.1

4. Malate dehydrogenase (MDH), EC 1.1.1.37
   L-Malate + NAD+ ⇌ H+ + NADH + Oxaloacetate  (cytosol)
   Genes: WP_033068021.1

5. Citrate synthase (CS), EC 2.3.3.3
   Acetyl-CoA + H2O + Oxaloacetate → Citrate + CoA + H+  (cytosol)
   Genes: WP_033069686.1 or WP_033069782.1

6. Aconitase (ACONT), EC 4.2.1.3
   Citrate ⇌ Isocitrate  (cytosol)
   Genes: WP_033067799.1

7. Aconitase (half-reaction B, Isocitrate hydro-lyase) (ACONTb), EC 4.2.1.3
   Cis-Aconitate + H2O ⇌ Isocitrate  (cytosol)
   Genes: WP_033067799.1

8. Isocitrate dehydrogenase (NADP) (ICDHyr), EC 1.1.1.42
   Isocitrate + NADP+ ⇌ 2-Oxoglutarate + CO2 + NADPH  (cytosol)
   Genes: WP_033068857.1

9. Aconitase (half-reaction A, Citrate hydro-lyase) (ACONTa), EC 4.2.1.3
   Citrate ⇌ Cis-Aconitate + H2O  (cytosol)
   Genes: WP_033067799.1

Genes: WP_033067799.1, WP_033068017.1, WP_033069686.1, WP_033069782.1, WP_033069157.1, WP_033069367.1, WP_033068857.1, WP_033068021.1, WP_033068019.1, WP_033068020.1